Organism: Zoysia japonica ssp. nagirizaki
Source: MapMan bin assignment (PLAZA 5.0)

Alpha subcomplex (15):
Zjn_sc00002.1.g11910.1.sm.mkhc, Zjn_sc00007.1.g00910.1.sm.mkhc, Zjn_sc00012.1.g07420.1.sm.mk, Zjn_sc00006.1.g06890.1.sm.mkhc, Zjn_sc00003.1.g03590.1.sm.mkhc, Zjn_sc00003.1.g09670.1.sm.mkhc, Zjn_sc00002.1.g04980.1.sm.mkhc, Zjn_sc00009.1.g11010.1.am.mk, Zjn_sc00003.1.g02470.1.am.mkhc, Zjn_sc00124.1.g00080.1.sm.mkhc, Zjn_sc00066.1.g00880.1.sm.mkhc, Zjn_sc00027.1.g06620.1.sm.mk, Zjn_sc00027.1.g03130.1.cf.mkhc, Zjn_sc00040.1.g00730.1.am.mkhc, Zjn_sc00002.1.g03700.1.sm.mkhc

Carbonic anhydrase component (3):
Zjn_sc00043.1.g03190.1.sm.mkhc, Zjn_sc00026.1.g02090.1.am.mkhc, Zjn_sc00001.1.g02290.1.am.mkhc

Component CAL (1):
Zjn_sc00020.1.g02820.1.am.mk

Beta subcomplex (19):
Zjn_sc00053.1.g01610.1.sm.mkhc Zjn_sc00064.1.g00360.1.sm.mkhc Zjn_sc00003.1.g13650.1.sm.mk Zjn_sc00008.1.g00800.1.sm.mkhc Zjn_sc00068.1.g03425.1.br Zjn_sc00015.1.g05290.1.am.mk Zjn_sc00068.1.g03430.1.sm.mkhc Zjn_sc00102.1.g00450.1.sm.mkhc Zjn_sc00008.1.g00380.1.sm.mkhc Zjn_sc00002.1.g15770.1.sm.mk Zjn_sc00020.1.g00650.1.sm.mk Zjn_sc00059.1.g01410.1.sm.mkhc Zjn_sc00011.1.g03520.1.am.mkhc Zjn_sc00018.1.g01930.1.am.mk Zjn_sc00003.1.g13640.1.sm.mk Zjn_sc00068.1.g03050.1.sm.mkhc Zjn_sc00091.1.g01230.1.am.mk Zjn_sc00008.1.g09470.1.sm.mk Zjn_sc00029.1.g06130.1.am.mkhc

Component NduFS4 (1):
Zjn_sc00044.1.g00270.1.sm.mkhc

Component NduFS5 (2):
Zjn_sc00015.1.g07740.1.sm.mkhc, Zjn_sc00078.1.g03090.1.sm.mkhc

Component NduFS6 (2):
Zjn_sc00063.1.g01470.1.sm.mkhc, Zjn_sc00071.1.g02860.1.sm.mkhc

Component NDUFC1 (2):
Zjn_sc00041.1.g01700.1.sm.mkhc, Zjn_sc00135.1.g00360.1.am.mkhc

Component NDUFC2 (3):
Zjn_sc00001.1.g09390.1.sm.mkhc, Zjn_sc00060.1.g01195.1.br, Zjn_sc00060.1.g01200.1.sm.mkhc

Component P1 (1):
Zjn_sc00013.1.g00570.1.am.mk

MapMan bin: Cellular respiration > oxidative phosphorylation > NADH dehydrogenase complex > non-core modules
Identifier: 2.4.1.4
Parent bin: Cellular respiration > oxidative phosphorylation > NADH dehydrogenase complex
Child terms with annotated genes: Cellular respiration > oxidative phosphorylation > NADH dehydrogenase complex > non-core modules > alpha subcomplex (15); Cellular respiration > oxidative phosphorylation > NADH dehydrogenase complex > non-core modules > carbonic anhydrase component (gamma-CA) (3); Cellular respiration > oxidative phosphorylation > NADH dehydrogenase complex > non-core modules > component CAL (1); Cellular respiration > oxidative phosphorylation > NADH dehydrogenase complex > non-core modules > beta subcomplex (19); Cellular respiration > oxidative phosphorylation > NADH dehydrogenase complex > non-core modules > component NduFS4 (1); Cellular respiration > oxidative phosphorylation > NADH dehydrogenase complex > non-core modules > component NduFS5 (2); Cellular respiration > oxidative phosphorylation > NADH dehydrogenase complex > non-core modules > component NduFS6 (2); Cellular respiration > oxidative phosphorylation > NADH dehydrogenase complex > non-core modules > component NDUFC1 (2); Cellular respiration > oxidative phosphorylation > NADH dehydrogenase complex > non-core modules > component NDUFC2 (3); Cellular respiration > oxidative phosphorylation > NADH dehydrogenase complex > non-core modules > component P1 (1)
